# Vibrio furnissii NCTC 11218

Carbohydrate-active enzymes of this genome, by CAZy family (locus or protein name [GenBank protein]).
Taxonomy ID: 903510
Lineage: cellular organisms; Bacteria; Pseudomonadati; Pseudomonadota; Gammaproteobacteria; Vibrionales; Vibrionaceae; Vibrio; Vibrio furnissii
Glycoside Hydrolases (GH) in 46 proteins; GlycosylTransferases (GT) in 27 proteins; Polysaccharide Lyases (PL) in 3 proteins; Carbohydrate Esterases (CE) in 6 proteins; Auxiliary Activitys (AA) in 1 proteins; Carbohydrate-Binding Modules (CBM) in 14 proteins

GH1 (1): vfu_A01486 [ADT86660.1]
GH2 (1): vfu_A01802 [ADT86963.1]
GH3 (1): vfu_A00990 [ADT86183.1]
GH5+CBM10+CBM10 (1): vfu_B00526 [ADT88758.1]
GH5+CBM27 (1): vfu_B00528 [ADT88760.1]
GH9 (1): vfu_A00910 [ADT86106.1]
GH13 (3): vfu_A02669 [ADT87788.1]; vfu_B00519 [ADT88752.1]; vfu_B00689 [ADT88910.1]
GH18+CBM5 (1): vfu_B01027 [ADT89224.1]
GH19 (1): vfu_B01191 [ADT89379.1]
GH19+CBM5 (1): vfu_A02755 [ADT87871.1]
GH20 (3): vfu_A00908 [ADT86104.1]; vfu_A01106 [ADT86296.1]; vfu_A02208 [ADT87347.1]
GH23 (6): vfu_A00998 [ADT86191.1]; vfu_A00094 [ADT85331.1]; vfu_A01005 [ADT86198.1]; vfu_A01351 [ADT86533.1]; vfu_A02714 [ADT87831.1]; vfu_A03066 [ADT88174.1]
GH23+CBM50+CBM50+CBM50 (1): vfu_A01090 [ADT86280.1]
GH24 (1): vfu_B00386 [ADT88624.1]
GH32 (1): vfu_A01507 [ADT86680.1]
GH36 (2): vfu_A01650 [ADT86818.1]; vfu_B00922 [ADT89125.1]
GH38 (1): vfu_B01213 (fragment) [ADT89399.1]
GH42 (1): vfu_A02089 [ADT87238.1]
GH43 (1): vfu_A02293 [ADT87428.1]
GH53 (1): vfu_A02090 [ADT87239.1]
GH73 (1): vfu_A01129 [ADT86318.1]
GH77 (1): vfu_B01008 [ADT89208.1]
GH94 (1): vfu_A00907 [ADT86103.1]
GH102 (1): vfu_A02828 [ADT87942.1]
GH103 (1): vfu_A02466 [ADT87593.1]
GH105 (1): vfu_B01237 [ADT89422.1]
GH130 (2): vfu_B00532 [ADT88764.1]; vfu_B00533 [ADT88765.1]
GHnc (4): vfu_A01896 [ADT87055.1]; vfu_A02966 [ADT88077.1]; vfu_A01312 [ADT86495.1]; vfu_A02653 [ADT87774.1]
GT1 (1): vfu_A00811 [ADT86008.1]
GT2 (5): vfu_A00119 [ADT85356.1]; vfu_A01521 [ADT86694.1]; vfu_B00421 [ADT88659.1]; vfu_A00146 [ADT85381.1]; vfu_B00744 [ADT88961.1]
GT4 (7): vfu_A00147 [ADT85382.1]; vfu_A00148 [ADT85383.1]; vfu_B00419 [ADT88657.1]; vfu_B00420 [ADT88658.1]; vfu_A00100 [ADT85337.1]; vfu_A00101 (fragment) [ADT85338.1]; vfu_A00138 [ADT85373.1]
GT5 (1): vfu_A01617 [ADT86785.1]
GT9 (2): vfu_A00141 [ADT85376.1]; vfu_A00145 [ADT85380.1]
GT19 (1): vfu_A01082 [ADT86272.1]
GT28 (1): vfu_A02932 [ADT88044.1]
GT30 (1): vfu_A00142 [ADT85377.1]
GT35 (1): vfu_B01007 [ADT89207.1]
GT51 (3): vfu_A00628 [ADT85835.1]; vfu_A00897 [ADT86093.1]; vfu_B00555 [ADT88786.1]
GT119 (2): vfu_A02933 [ADT88045.1]; vfu_A02652 [ADT87773.1]
GT121 (1): vfu_A00136 [ADT85371.1]
GTnc (1): vfu_A01440 [ADT86617.1]
PL2 (1): vfu_B01220 [ADT89406.1]
PL9 (1): vfu_B01227 [ADT89412.1]
PL22 (1): vfu_B01217 [ADT89403.1]
CE4 (1): vfu_B00167 [ADT88415.1]
CE8+CE12 (1): vfu_B01229 [ADT89414.1]
CE9 (2): vfu_A02325 [ADT87457.1]; vfu_A02606 [ADT87728.1]
CE11 (1): vfu_A02927 [ADT88039.1]
AA10+CBM5 (1): vfu_B01209 [ADT89395.1]
CBM5+GH18 (1): vfu_B00330 [ADT88572.1]
CBM41+CBM41+CBM48+GH13 (1): vfu_A00553 [ADT85765.1]
CBM48+GH13 (2): vfu_B01009 [ADT89209.1]; vfu_B01040 (fragment) [ADT89236.1]
CBM50 (2): vfu_A00271 [ADT85500.1]; vfu_A02983 [ADT88093.1]
CBM50+CBM50+CBM50 (1): vfu_A00018 [ADT85261.1]